# Styrene degradation - Thermosipho africanus
KEGG pathway taf00643
Organism: Thermosipho africanus (Prokaryotes > Bacteria > Thermotogota > Thermosipho)
Derived from the reference map by orthology, which does not show that the pathway is active here.
Class: Metabolism > Xenobiotics biodegradation and metabolism

[Reactions]
Acrylamide => Acrylic acid. Acrylic acid + Ammonia <=> Acrylamide + H2O (R05551, EC 3.5.1.4). Catalysed by amidase: THA_847.
2-Phenylacetamide => Phenylacetic acid. 2-Phenylacetamide + H2O <=> Phenylacetic acid + Ammonia (R02540, EC 3.5.1.4). Catalysed by amidase: THA_847.
